A KEGG organism pathway
Organism: Methylomarinovum tepidoasis (Prokaryotes > Bacteria > other Gammaproteobacteria > Methylomarinovum)
The steps and any description are KEGG's general ones. This genome's genes are matched to them by orthology.
Only part of this genome's gene assignments is listed here.

Reactions
L-Tyrosine <=> 3-(4-Hydroxyphenyl)pyruvate. L-Tyrosine + 2-Oxoglutarate <=> 3-(4-Hydroxyphenyl)pyruvate + L-Glutamate (R00734, EC 2.6.1.1, 2.6.1.9). Catalysed by aspartate aminotransferase: MIN45_P0636; histidinol-phosphate aminotransferase: MIN45_P1264, MIN45_P1554.
Prephenate => 3-(4-Hydroxyphenyl)pyruvate. Prephenate + NAD+ <=> 3-(4-Hydroxyphenyl)pyruvate + CO2 + NADH + H+ (R01728, EC 1.3.1.12). Catalysed by prephenate dehydrogenase: MIN45_P1555.

Name of this pathway: Novobiocin biosynthesis - Methylomarinovum tepidoasis
KEGG pathway meiy00401
Class: Metabolism > Biosynthesis of other secondary metabolites
